Pyruvate metabolism in Rhodanobacter spathiphylli B39
Subsystem of EMBL GEMs Rhodanobacter spathiphylli B39, a genome-scale metabolic model of Rhodanobacter spathiphylli B39. It holds 10 reactions and 12 genes.
The model file names no subsystems; reactions are grouped by the subsystem or pathway that their identifiers have in BiGG, VMH, KEGG or MetaCyc, so a group may be only a fragment of its pathway.

- Acetate + ATP ⇌ Acetyl phosphate + ADP in the cytosol. Acetate kinase (EC 2.7.2.15), encoded by WP_007806358.1 or WP_007807823.1.
- Acetyl-CoA + Phosphate ⇌ Acetyl phosphate + CoA in the cytosol. Phosphotransacetylase (EC 2.3.1.8), encoded by WP_083845968.1.
- Acetate + ATP + CoA → Acetyl-CoA + AMP + Diphosphate in the cytosol. Acetyl-CoA synthetase (EC 6.2.1.1), encoded by WP_007809795.1.
- Acetol + H+ + NADPH → (S)-Propane-1,2-diol + NADP+ in the cytosol. Aldose reductase (acetol), no gene assigned.
- Reduced glutathione + D-Lactaldehyde + NAD+ ⇌ H+ + (R)-S-Lactoylglutathione + NADH in the cytosol. D-Lactaldehyde NAD+ oxidoreductase (glutathione-formylating), encoded by WP_007807088.1.
- ATP [cytosol] + H2O [cytosol] + Sodium [cytosol] → ADP [cytosol] + H+ [cytosol] + Phosphate [cytosol] + Sodium [extracellular space]. Sodium transport out via ABC system (EC 3.6.3.15, 3.6.3.7), encoded by WP_007806671.1 and WP_007806673.1.
- H+ + Oxaloacetate → CO2 + Pyruvate in the cytosol. Oxaloacetate decarboxylase (EC 4.1.1.3), encoded by WP_007807118.1.
- CoA + H+ + Pyruvate + Flavodoxin (oxidized) - obsolete → Acetyl-CoA + CO2 + Flavodoxin (reduced) - obsolete in the cytosol. Pyruvate flavodoxin oxidoreductase (EC 1.2.7.-, 1.2.7.1), encoded by (WP_007806808.1 and WP_007808052.1) or (WP_007806808.1 and WP_083845942.1).
- Acetaldehyde + H+ + NADH → Ethanol + NAD+ in the cytosol. Alcohol dehydrogenase  reverse rxn  acetaldehyde   ethanol (EC 1.1.1.71), encoded by WP_007805248.1.
- Ethanol + NAD+ ⇌ Acetaldehyde + H+ + NADH in the cytosol. Alcohol dehydrogenase (ethanol) (EC 1.1.1.71), encoded by WP_007805248.1 or WP_007807088.1.

Genes: WP_007806358.1, WP_007807823.1, WP_007809795.1, WP_007805248.1, WP_007807088.1, WP_007806671.1, WP_007806673.1, WP_007807118.1, WP_007806808.1, WP_007808052.1, WP_083845942.1, WP_083845968.1